Organism: Cellulomonas algicola. Proteins placed by automatic annotation (unreviewed entries).

Sub-pathway: FMN from riboflavin (ATP route)
Step 1 of 1: riboflavin kinase (EC 2.7.1.26); FAD synthase (EC 2.7.7.2). Genes: CTKZ_18870 (A0A401V0F3)
  riboflavin + ATP = FMN + ADP + H(+) [RHEA:14357]
  FMN + ATP + H(+) = FAD + diphosphate [RHEA:17237]

Pathway: FMN biosynthesis (cofactor biosynthesis) in Cellulomonas algicola.
